# Arginine and proline metabolism - Campylobacter porcelli
KEGG pathway camy00330
Organism: Campylobacter porcelli (Prokaryotes > Bacteria > Campylobacterota > Campylobacter)
Projected from a reference pathway through KEGG orthologs, so not all of it need apply to this organism.
Class: Metabolism > Amino acid metabolism

## Proline biosynthesis, glutamate => proline (module M00015, complete in this genome)
(1) L-Glutamate => L-Glutamyl 5-phosphate. ATP + L-Glutamate <=> ADP + L-Glutamyl 5-phosphate (R00239, EC 2.7.2.11). Catalysed by glutamate 5-kinase: proB (CSUIS_1314).
(2) L-Glutamyl 5-phosphate => L-Glutamate 5-semialdehyde. L-Glutamate 5-semialdehyde + Orthophosphate + NADP+ <=> L-Glutamyl 5-phosphate + NADPH + H+ (R03313, EC 1.2.1.41). Catalysed by glutamate-5-semialdehyde dehydrogenase: proA (CSUIS_0446).
(3) L-Glutamate 5-semialdehyde <=> (S)-1-Pyrroline-5-carboxylate. L-Glutamate 5-semialdehyde <=> (S)-1-Pyrroline-5-carboxylate + H2O (R03314). Non-enzymatic.
(4) (S)-1-Pyrroline-5-carboxylate <=> L-Proline. L-Proline + NADP+ <=> (S)-1-Pyrroline-5-carboxylate + NADPH + H+ (R01251, EC 1.5.1.2). Catalysed by pyrroline-5-carboxylate reductase: proC (CSUIS_0014).

## Further reactions
  L-Arginine => Agmatine. L-Arginine <=> Agmatine + CO2 (R00566, EC 4.1.1.19). Catalysed by arginine decarboxylase: speA (CSUIS_0740).
  (S)-1-Pyrroline-5-carboxylate <=> L-Proline. L-Proline + NAD+ <=> (S)-1-Pyrroline-5-carboxylate + NADH + H+ (R01248, EC 1.5.1.2). Catalysed by pyrroline-5-carboxylate reductase: proC.
  Agmatine => N-Carbamoylputrescine. Agmatine + H2O <=> N-Carbamoylputrescine + Ammonia (R01416, EC 3.5.3.12). Catalysed by agmatine deiminase: aguA (CSUIS_0668).
  N-Carbamoylputrescine => Putrescine. N-Carbamoylputrescine + H2O <=> Putrescine + CO2 + Ammonia (R01152, EC 3.5.1.53). Catalysed by N-carbamoylputrescine amidase: aguB (CSUIS_0669).
  Agmatine => N1-[(S)-3-amino-3-carboxypropyl]agmatine. N1-[(S)-3-amino-3-carboxypropyl]agmatine + NADP+ + H2O <=> Agmatine + L-Aspartate 4-semialdehyde + NADPH + H+ (R13291, EC 1.5.1.55). Catalysed by carboxyaminopropylagmatine dehydrogenase: CSUIS_0351.
  N1-[(S)-3-amino-3-carboxypropyl]agmatine => N1-(3-Aminopropyl)agmatine. N1-[(S)-3-amino-3-carboxypropyl]agmatine <=> N1-(3-Aminopropyl)agmatine + CO2 (R13284, EC 4.1.1.127). Catalysed by carboxyaminopropylagmatine decarboxylase: nspC (CSUIS_0245).
  L-1-Pyrroline-3-hydroxy-5-carboxylate => Hydroxyproline. Hydroxyproline + NAD+ <=> L-1-Pyrroline-3-hydroxy-5-carboxylate + NADH + H+ (R03291, EC 1.5.1.2). Catalysed by pyrroline-5-carboxylate reductase: proC.
  L-1-Pyrroline-3-hydroxy-5-carboxylate => Hydroxyproline. Hydroxyproline + NADP+ <=> L-1-Pyrroline-3-hydroxy-5-carboxylate + NADPH + H+ (R03293, EC 1.5.1.2). Catalysed by pyrroline-5-carboxylate reductase: proC.
  L-erythro-4-Hydroxyglutamate => (4R)-4-Hydroxy-2-oxoglutarate. L-erythro-4-Hydroxyglutamate + 2-Oxoglutarate <=> (4R)-4-Hydroxy-2-oxoglutarate + L-Glutamate (R05052, EC 2.6.1.1). Catalysed by aspartate aminotransferase: aspB (CSUIS_0738).
  L-erythro-4-Hydroxyglutamate => (4R)-4-Hydroxy-2-oxoglutarate. D-Aspartate + (4R)-4-Hydroxy-2-oxoglutarate <=> Oxaloacetate + L-erythro-4-Hydroxyglutamate (R05053, EC 2.6.1.21). Catalysed by D-alanine transaminase: CSUIS_0612.

## Modules complete in this genome
  Proline biosynthesis, glutamate => proline (M00015)
